5-phospho-alpha-D-ribose 1-diphosphate biosynthesis in Novosphingobium olei

Class: Metabolic intermediate biosynthesis. Proteins placed by automatic annotation (unreviewed entries).

Sub-pathway: 5-phospho-alpha-D-ribose 1-diphosphate from D-ribose 5-phosphate (route I)
Step 1 of 1: ribose-phosphate diphosphokinase (EC 2.7.6.1). Genes: prs (HHL27_16445, A0A7Y0BSS2)
  D-ribose 5-phosphate + ATP = 5-phospho-alpha-D-ribose 1-diphosphate + AMP + H(+) [RHEA:15609]
